Threonine biosynthesis in Mariluticola halotolerans LMO-2

Genome GCF_021611515.1 (Alphaproteobacteria); 2 of 3 orthologous groups present.

- SrkA, Homoserine kinase (COG2334; EC 2.7.1.39): L1P08_RS06555 (WP_303619198.1, 328 aa)
  L-homoserine + ATP = O-phospho-L-homoserine + ADP + H(+)
- ThrC, Threonine synthase (COG0498; EC 4.2.3.1): L1P08_RS07675 (WP_303619411.1, 466 aa)
  O-phospho-L-homoserine + H2O = L-threonine + phosphate
Not found in this genome: ThrB (COG0083)
